Dsg2
Organism: Rattus norvegicus

Ligands in cell-cell communication lists:
Dsc1: listed by ConnectomeDB2025; inferred from the human pair; PMID 27298358
Dsc2: listed by ConnectomeDB2025; inferred from the human pair; PMID 27298358
Dsc3: listed by ConnectomeDB2025; inferred from the human pair; PMID 27298358
Dsg2: listed by ConnectomeDB2025; inferred from the human pair; PMID 21098030